A KEGG organism pathway
Organism: Kosmotoga pacifica (Prokaryotes > Bacteria > Thermotogota > Kosmotoga)
The steps and any description are KEGG's general ones. This genome's genes are matched to them by orthology.

Interactions and regulation (reference wiring, genes placed by orthology):
* beta-Lactam antibiotics inhibits IX53_09735 [mrdA] and IX53_08705 [ftsI].

Genes:
* IX53_09735: hypothetical protein [K05515; EC 3.4.16.4]
* IX53_08705: peptidoglycan glycosyltransferase [K03587; EC 3.4.16.4]

Name of this pathway: beta-Lactam resistance - Kosmotoga pacifica
KEGG pathway kpf01501
Class: Human Diseases > Drug resistance: antimicrobial

The beta-lactam antibiotics are the most widely used group of antibiotics, which exert their effect by interfering with the structural crosslinking of peptidoglycans in bacterial cell walls. Over the past decades, a rapid increase in the number of beta-lactam-resistant clinical isolates is observed. Bacterial resistance to beta-lactam antibiotics can be achieved by any of the following strategies: producing inactivating enzymes called beta-lactamases, altering the beta-lactam targets of penicillin-binding proteins (PBPs), reducing transport of beta-lactams into the periplasmic space via changes in porins, and using the mechanisms for exclusion of beta-lactams by way of efflux pumps. Resistance may result from intrinsic properties of organisms, through gene mutations, and through plasmid- and transposon-specified genes.
